One subsystem of AGORA2 Escherichia albertii EC06 170, a genome-scale metabolic model of Escherichia albertii EC06 170, version 2.01: 190 reactions and 26 genes (part 2 of 2).

- CDP-1,2-dianteisoheptadecanoylglycerol (14-methyl-hexadecanoyl, anteiso-C17) + Glycerol 3-phosphate -> CMP + H+ + Phosphatidylglycerophosphate (14-methyl-hexadecanoyl, anteiso-C17) in the cytosol. anteisoheptadecanoyl-CDPdiacylglycerolsn-glycerol-3-phosphate 3-phosphatidyltransferase (EC 2.7.8.5), encoded by Escherichia_albertii_EC06_170__.RAST.CDS.1894. MetaNetX MNXR28717.
- H2O + Phosphatidylglycerophosphate (14-methyl-hexadecanoyl, anteiso-C17) -> Phosphatidylglycerol (14-methyl-hexadecanoyl, anteiso-C17) + phosphate in the cytosol. anteisoheptadecanoyl-Phosphatidylglycerophosphate phosphohydrolase (EC 3.1.3.27), encoded by Escherichia_albertii_EC06_170__.RAST.CDS.434 or Escherichia_albertii_EC06_170__.RAST.CDS.1355. MetaNetX MNXR28723.
- CDP-1,2-dianteisoheptadecanoylglycerol (14-methyl-hexadecanoyl, anteiso-C17) + L-serine -> CMP + H+ + Phosphatidylserine (14-methyl-hexadecanoyl, anteiso-C17) in the cytosol. anteisoheptadecanoyl-CDPdiacylglycerol-serine O-phosphatidyltransferase (EC 2.7.8.8), encoded by Escherichia_albertii_EC06_170__.RAST.CDS.2641. MetaNetX MNXR28684.
- H+ + Phosphatidylserine (14-methyl-hexadecanoyl, anteiso-C17) -> CO2 + Phosphatidylethanolamine (14-methyl-hexadecanoyl, anteiso-C17) in the cytosol. anteisoheptadecanoyl-phosphatidylserine decarboxylase (EC 4.1.1.65), encoded by Escherichia_albertii_EC06_170__.RAST.CDS.4314. MetaNetX MNXR28690.
- Glycerol 3-phosphate + H+ + fa1coa,Iso-C14:0 CoA Isotetradecanoyl-CoA -> 1-isotetradecanoyl-sn-glycerol 3-phosphate (12-methyl-tridecanoyl, iso-C14) + CoA in the cytosol. isotetradecanoyl-glycerol-3-phosphate O-acyltransferase (EC 2.3.1.15), encoded by Escherichia_albertii_EC06_170__.RAST.CDS.4093 or (Escherichia_albertii_EC06_170__.RAST.CDS.3122 and Escherichia_albertii_EC06_170__.RAST.CDS.1123). MetaNetX MNXR28664.
- 1-isotetradecanoyl-sn-glycerol 3-phosphate (12-methyl-tridecanoyl, iso-C14) + fa1coa,Iso-C14:0 CoA Isotetradecanoyl-CoA -> CoA + H+ + 1,2-diisotetradecanoyl-sn-glycerol 3-phosphate (12-methyl-tridecanoyl, iso-C14) in the cytosol. isotetradecanoyl-1-acylglycerol-3-phosphate O-acyltransferase (EC 2.3.1.51), encoded by Escherichia_albertii_EC06_170__.RAST.CDS.3082. MetaNetX MNXR28673.
- CTP + H+ + 1,2-diisotetradecanoyl-sn-glycerol 3-phosphate (12-methyl-tridecanoyl, iso-C14) -> CDP-1,2-diisotetradecanoylglycerol (12-methyl-tridecanoyl, iso-C14) + Diphosphate in the cytosol. isotetradecanoyl-phosphatidate cytidylyltransferase (EC 2.7.7.41), encoded by Escherichia_albertii_EC06_170__.RAST.CDS.189. MetaNetX MNXR80503.
- CDP-1,2-diisotetradecanoylglycerol (12-methyl-tridecanoyl, iso-C14) + Glycerol 3-phosphate -> CMP + H+ + Phosphatidylglycerophosphate (12-methyltridecanoyl, iso-C14) in the cytosol. isotetradecanoyl-CDPdiacylglycerolsn-glycerol-3-phosphate 3-phosphatidyltransferase (EC 2.7.8.5), encoded by Escherichia_albertii_EC06_170__.RAST.CDS.1894. MetaNetX MNXR28718.
- H2O + Phosphatidylglycerophosphate (12-methyltridecanoyl, iso-C14) -> Phosphatidylglycerol (12-methyltridecanoyl, iso-C14) + phosphate in the cytosol. isotetradecanoyl-Phosphatidylglycerophosphate phosphohydrolase (EC 3.1.3.27), encoded by Escherichia_albertii_EC06_170__.RAST.CDS.434 or Escherichia_albertii_EC06_170__.RAST.CDS.1355. MetaNetX MNXR28724.
- CDP-1,2-diisotetradecanoylglycerol (12-methyl-tridecanoyl, iso-C14) + L-serine -> CMP + H+ + Phosphatidylserine (12-methyl-tridecanoyl, iso-C14) in the cytosol. isotetradecanoyl-CDPdiacylglycerol-serine O-phosphatidyltransferase (EC 2.7.8.8), encoded by Escherichia_albertii_EC06_170__.RAST.CDS.2641. MetaNetX MNXR28685.
- H+ + Phosphatidylserine (12-methyl-tridecanoyl, iso-C14) -> CO2 + Phosphatidylethanolamine (12-methyl-tridecanoyl, iso-C14) in the cytosol. isotetradecanoyl-phosphatidylserine decarboxylase (EC 4.1.1.65), encoded by Escherichia_albertii_EC06_170__.RAST.CDS.4314. MetaNetX MNXR28691.
- Glycerol 3-phosphate + H+ + fa3coa,Iso-C15:0 CoA Isopentadecanoyl-CoA -> 1-isopentadecanoyl-sn-glycerol 3-phosphate (13-methyl-tetradecanoyl, iso-C15) + CoA in the cytosol. isopentadecanoyl-glycerol-3-phosphate O-acyltransferase (EC 2.3.1.15), encoded by Escherichia_albertii_EC06_170__.RAST.CDS.4093 or (Escherichia_albertii_EC06_170__.RAST.CDS.1123 and Escherichia_albertii_EC06_170__.RAST.CDS.3122). MetaNetX MNXR28665.
- 1-isopentadecanoyl-sn-glycerol 3-phosphate (13-methyl-tetradecanoyl, iso-C15) + fa3coa,Iso-C15:0 CoA Isopentadecanoyl-CoA -> CoA + H+ + 1,2-diisopentadecanoyl-sn-glycerol 3-phosphate (13-methyl-tetradecanoyl, iso-C15) in the cytosol. isopentadecanoyl-1-acylglycerol-3-phosphate O-acyltransferase (EC 2.3.1.51), encoded by Escherichia_albertii_EC06_170__.RAST.CDS.3082. MetaNetX MNXR28674.
- CTP + H+ + 1,2-diisopentadecanoyl-sn-glycerol 3-phosphate (13-methyl-tetradecanoyl, iso-C15) -> CDP-1,2-diisopentadecanoylglycerol (13-methyl-tetradecanoyl, iso-C15) + Diphosphate in the cytosol. isopentadecanoyl-phosphatidate cytidylyltransferase (EC 2.7.7.41), encoded by Escherichia_albertii_EC06_170__.RAST.CDS.189. MetaNetX MNXR80504.
- CDP-1,2-diisopentadecanoylglycerol (13-methyl-tetradecanoyl, iso-C15) + Glycerol 3-phosphate -> CMP + H+ + Phosphatidylglycerophosphate (13-methyltetradecanoyl, iso-C15) in the cytosol. isopentadecanoyl-CDPdiacylglycerolsn-glycerol-3-phosphate 3-phosphatidyltransferase (EC 2.7.8.5), encoded by Escherichia_albertii_EC06_170__.RAST.CDS.1894. MetaNetX MNXR28719.
- H2O + Phosphatidylglycerophosphate (13-methyltetradecanoyl, iso-C15) -> Phosphatidylglycerol (13-methyltetradecanoyl, iso-C15) + phosphate in the cytosol. isopentadecanoyl-Phosphatidylglycerophosphate phosphohydrolase (EC 3.1.3.27), encoded by Escherichia_albertii_EC06_170__.RAST.CDS.434 or Escherichia_albertii_EC06_170__.RAST.CDS.1355. MetaNetX MNXR28725.
- CDP-1,2-diisopentadecanoylglycerol (13-methyl-tetradecanoyl, iso-C15) + L-serine -> CMP + H+ + Phosphatidylserine (13-methyl-tetradecanoyl, iso-C15) in the cytosol. isopentadecanoyl-CDPdiacylglycerol-serine O-phosphatidyltransferase (EC 2.7.8.8), encoded by Escherichia_albertii_EC06_170__.RAST.CDS.2641. MetaNetX MNXR28686.
- H+ + Phosphatidylserine (13-methyl-tetradecanoyl, iso-C15) -> CO2 + Phosphatidylethanolamine (13-methyl-tetradecanoyl, iso-C15) in the cytosol. isopentadecanoyl-phosphatidylserine decarboxylase (EC 4.1.1.65), encoded by Escherichia_albertii_EC06_170__.RAST.CDS.4314. MetaNetX MNXR28692.
- Glycerol 3-phosphate + H+ + fa6coa,Iso-C16:0 CoA Isohexadecanoyl-CoA -> 1-isohexadecanoyl-sn-glycerol 3-phosphate (14-methyl-pentadecanoyl, iso-C16) + CoA in the cytosol. isohexadecanoyl-glycerol-3-phosphate O-acyltransferase (EC 2.3.1.15), encoded by Escherichia_albertii_EC06_170__.RAST.CDS.4093 or (Escherichia_albertii_EC06_170__.RAST.CDS.3122 and Escherichia_albertii_EC06_170__.RAST.CDS.1123). MetaNetX MNXR28667.
- 1-isohexadecanoyl-sn-glycerol 3-phosphate (14-methyl-pentadecanoyl, iso-C16) + fa6coa,Iso-C16:0 CoA Isohexadecanoyl-CoA -> CoA + H+ + 1,2-diisohexadecanoyl-sn-glycerol 3-phosphate (14-methyl-pentadecanoyl, iso-C16) in the cytosol. isohexadecanoyl-1-acylglycerol-3-phosphate O-acyltransferase (EC 2.3.1.51), encoded by Escherichia_albertii_EC06_170__.RAST.CDS.3082. MetaNetX MNXR28676.
- CTP + H+ + 1,2-diisohexadecanoyl-sn-glycerol 3-phosphate (14-methyl-pentadecanoyl, iso-C16) -> CDP-1,2-diisohexadecanoylglycerol (14-methyl-pentadecanoyl, iso-C16) + Diphosphate in the cytosol. isohexadecanoyl-phosphatidate cytidylyltransferase (EC 2.7.7.41), encoded by Escherichia_albertii_EC06_170__.RAST.CDS.189. MetaNetX MNXR80506.
- CDP-1,2-diisohexadecanoylglycerol (14-methyl-pentadecanoyl, iso-C16) + Glycerol 3-phosphate -> CMP + H+ + Phosphatidylglycerophosphate (14-methylpentadecanoyl, iso-C16) in the cytosol. isohexadecanoyl-CDPdiacylglycerolsn-glycerol-3-phosphate 3-phosphatidyltransferase (EC 2.7.8.5), encoded by Escherichia_albertii_EC06_170__.RAST.CDS.1894. MetaNetX MNXR28721.
- H2O + Phosphatidylglycerophosphate (14-methylpentadecanoyl, iso-C16) -> Phosphatidylglycerol (14-methylpentadecanoyl, iso-C16) + phosphate in the cytosol. isohexadecanoyl-Phosphatidylglycerophosphate phosphohydrolase (EC 3.1.3.27), encoded by Escherichia_albertii_EC06_170__.RAST.CDS.434 or Escherichia_albertii_EC06_170__.RAST.CDS.1355. MetaNetX MNXR28727.
- CDP-1,2-diisohexadecanoylglycerol (14-methyl-pentadecanoyl, iso-C16) + L-serine -> CMP + H+ + Phosphatidylserine (14-methyl-pentadecanoyl, iso-C16) in the cytosol. isohexadecanoyl-CDPdiacylglycerol-serine O-phosphatidyltransferase (EC 2.7.8.8), encoded by Escherichia_albertii_EC06_170__.RAST.CDS.2641. MetaNetX MNXR28688.
- H+ + Phosphatidylserine (14-methyl-pentadecanoyl, iso-C16) -> CO2 + Phosphatidylethanolamine (14-methyl-pentadecanoyl, iso-C16) in the cytosol. isohexadecanoyl-phosphatidylserine decarboxylase (EC 4.1.1.65), encoded by Escherichia_albertii_EC06_170__.RAST.CDS.4314. MetaNetX MNXR28694.
- Glycerol 3-phosphate + fa11coa, Iso-C17:0 CoA Isoheptadecanoyl-CoA -> 1-isoheptadecanoyl-sn-glycerol 3-phosphate (15-methyl-hexadecanoyl, iso-C17) + CoA in the cytosol. isoheptadecanoyl-glycerol-3-phosphate O-acyltransferase (EC 2.3.1.15), encoded by Escherichia_albertii_EC06_170__.RAST.CDS.4093 or (Escherichia_albertii_EC06_170__.RAST.CDS.3122 and Escherichia_albertii_EC06_170__.RAST.CDS.1123). MetaNetX MNXR28662.
- 1-isoheptadecanoyl-sn-glycerol 3-phosphate (15-methyl-hexadecanoyl, iso-C17) + fa11coa, Iso-C17:0 CoA Isoheptadecanoyl-CoA -> CoA + 1,2-diisoheptadecanoyl-sn-glycerol 3-phosphate (15-methyl-hexadecanoyl, iso-C17) in the cytosol. isoheptadecanoyl-1-acylglycerol-3-phosphate O-acyltransferase (EC 2.3.1.51), encoded by Escherichia_albertii_EC06_170__.RAST.CDS.3082. MetaNetX MNXR28672.
- CTP + H+ + 1,2-diisoheptadecanoyl-sn-glycerol 3-phosphate (15-methyl-hexadecanoyl, iso-C17) -> CDP-1,2-diisoheptadecanoylglycerol (15-methyl-hexadecanoyl, iso-C17) + Diphosphate in the cytosol. isoheptadecanoyl-phosphatidate cytidylyltransferase (EC 2.7.7.41), encoded by Escherichia_albertii_EC06_170__.RAST.CDS.189. MetaNetX MNXR80501.
- CDP-1,2-diisoheptadecanoylglycerol (15-methyl-hexadecanoyl, iso-C17) + Glycerol 3-phosphate -> CMP + H+ + Phosphatidylglycerophosphate (15-methyl-hexadecanoyl, iso-C17) in the cytosol. isoheptadecanoyl-CDPdiacylglycerolsn-glycerol-3-phosphate 3-phosphatidyltransferase (EC 2.7.8.5), encoded by Escherichia_albertii_EC06_170__.RAST.CDS.1894. MetaNetX MNXR28716.
- H2O + Phosphatidylglycerophosphate (15-methyl-hexadecanoyl, iso-C17) -> Phosphatidylglycerol (15-methyl-hexadecanoyl, iso-C17) + phosphate in the cytosol. isoheptadecanoyl-Phosphatidylglycerophosphate phosphohydrolase (EC 3.1.3.27), encoded by Escherichia_albertii_EC06_170__.RAST.CDS.434 or Escherichia_albertii_EC06_170__.RAST.CDS.1355. MetaNetX MNXR28722.
- CDP-1,2-diisoheptadecanoylglycerol (15-methyl-hexadecanoyl, iso-C17) + L-serine -> CMP + H+ + Phosphatidylserine (15-methyl-hexadecanoyl, iso-C17) in the cytosol. isoheptadecanoyl-CDPdiacylglycerol-serine O-phosphatidyltransferase (EC 2.7.8.8), encoded by Escherichia_albertii_EC06_170__.RAST.CDS.2641. MetaNetX MNXR28683.
- H+ + Phosphatidylserine (15-methyl-hexadecanoyl, iso-C17) -> CO2 + Phosphatidylethanolamine (15-methyl-hexadecanoyl, iso-C17) in the cytosol. isoheptadecanoyl-phosphatidylserine decarboxylase (EC 4.1.1.65), encoded by Escherichia_albertii_EC06_170__.RAST.CDS.4314. MetaNetX MNXR28689.
- CTP + Glycerol 3-phosphate + H+ -> CDPglycerol + Diphosphate in the cytosol. glycerol-3-phosphate cytidylyltransferase (EC 2.7.7.39), encoded by Escherichia_albertii_EC06_170__.RAST.CDS.275. MetaNetX MNXR99874.
- Glycerol 3-phosphate + NAD+ <-> Dihydroxyacetone phosphate + H+ + NADH in the cytosol. Glycerol-3-Phosphate Dehydrogenase (NAD) (EC 1.1.1.94), encoded by Escherichia_albertii_EC06_170__.RAST.CDS.3670. MetaNetX MNXR2438.
- Dihydroxyacetone phosphate + H2O -> glycerone + phosphate in the cytosol. Alkaline Phosphatase (EC 3.1.3.1), encoded by Escherichia_albertii_EC06_170__.RAST.CDS.400. MetaNetX MNXR662.
- Glycerol 3-phosphate + NADP+ -> Dihydroxyacetone phosphate + H+ + NADPH in the cytosol. glycerol-3-phosphate dehydrogenase (NADP) (EC 1.1.1.94), encoded by Escherichia_albertii_EC06_170__.RAST.CDS.3670. Rhea 11099; KEGG R00844; MetaNetX MNXR99877.
- Glycerol 3-phosphate + Ubiquinone-8 -> Dihydroxyacetone phosphate + Ubiquinol-8 in the cytosol. glycerol-3-phosphate dehydrogenase (ubiquinone-8) (EC 1.1.99.5), encoded by Escherichia_albertii_EC06_170__.RAST.CDS.3452 or (Escherichia_albertii_EC06_170__.RAST.CDS.2324 and Escherichia_albertii_EC06_170__.RAST.CDS.2323). MetaNetX MNXR69074.
- Glycerol 3-phosphate + Menaquinone 8 -> Dihydroxyacetone phosphate + Menaquinol 8 in the cytosol. glycerol-3-phosphate dehydrogenase (menaquinone-8) (EC 1.1.99.5), encoded by Escherichia_albertii_EC06_170__.RAST.CDS.3452 or (Escherichia_albertii_EC06_170__.RAST.CDS.2324 and Escherichia_albertii_EC06_170__.RAST.CDS.2323). MetaNetX MNXR26706.
- 2-Demethylmenaquinone 8 + Glycerol 3-phosphate -> 2-Demethylmenaquinol 8 + Dihydroxyacetone phosphate in the cytosol. glycerol-3-phosphate dehydrogenase (demethylmenaquinone-8) (EC 1.1.99.5), encoded by Escherichia_albertii_EC06_170__.RAST.CDS.3452 or (Escherichia_albertii_EC06_170__.RAST.CDS.2323 and Escherichia_albertii_EC06_170__.RAST.CDS.2324). MetaNetX MNXR69075.
- FAD + Glycerol 3-phosphate -> Dihydroxyacetone phosphate + FADH2 in the cytosol. glycerol 3 phosphate dehydrogenase FAD irreversible, encoded by Escherichia_albertii_EC06_170__.RAST.CDS.2324 or Escherichia_albertii_EC06_170__.RAST.CDS.3452 or Escherichia_albertii_EC06_170__.RAST.CDS.2323.
- CDP-1,2-ditetradecanoylglycerol + L-serine -> CMP + H+ + phosphatidylserine (ditetradecanoyl, n-C14:0) in the cytosol. Phosphatidylserine syntase (n-C14:0) (EC 2.7.8.8), encoded by Escherichia_albertii_EC06_170__.RAST.CDS.2641. MetaNetX MNXR69813.
- H+ + phosphatidylserine (ditetradecanoyl, n-C14:0) -> CO2 + phosphatidylethanolamine (ditetradecanoyl, n-C14:0) in the cytosol. Phosphatidylserine decarboxylase (n-C14:0) (EC 4.1.1.65), encoded by Escherichia_albertii_EC06_170__.RAST.CDS.4314. MetaNetX MNXR69802.
- 1,2-Diacyl-sn-glycerol (didodecanoyl, n-C12:0) + ATP -> ADP + H+ + 1,2-didodecanoyl-sn-glycerol 3-phosphate in the cytosol. diacylglycerol kinase (n-C12:0) (EC 2.7.1.107), encoded by Escherichia_albertii_EC06_170__.RAST.CDS.4094. MetaNetX MNXR94179.
- 1,2-Diacyl-sn-glycerol (ditetradecanoyl, n-C14:0) + ATP -> ADP + H+ + 1,2-ditetradecanoyl-sn-glycerol 3-phosphate in the cytosol. diacylglycerol kinase (n-C14:0) (EC 2.7.1.107), encoded by Escherichia_albertii_EC06_170__.RAST.CDS.4094. MetaNetX MNXR94180.
- 1,2-Diacyl-sn-glycerol (ditetradec-7-enoyl, n-C14:1) + ATP -> ADP + H+ + 1,2-ditetradec-7-enoyl-sn-glycerol 3-phosphate in the cytosol. diacylglycerol kinase (n-C14:1) (EC 2.7.1.107), encoded by Escherichia_albertii_EC06_170__.RAST.CDS.4094. MetaNetX MNXR94181.
- 1,2-Diacyl-sn-glycerol (dihexadecanoyl, n-C16:0) + ATP -> ADP + H+ + 1,2-dihexadecanoyl-sn-glycerol 3-phosphate in the cytosol. diacylglycerol kinase (n-C16:0) (EC 2.7.1.107), encoded by Escherichia_albertii_EC06_170__.RAST.CDS.4094. MetaNetX MNXR82117.
- 1,2-Diacyl-sn-glycerol (dihexadec-9-enoyl, n-C16:1) + ATP -> ADP + H+ + 1,2-dihexadec-9-enoyl-sn-glycerol 3-phosphate in the cytosol. diacylglycerol kinase (n-C16:1) (EC 2.7.1.107), encoded by Escherichia_albertii_EC06_170__.RAST.CDS.4094. MetaNetX MNXR94182.
- 1,2-Diacyl-sn-glycerol (dioctadecanoyl, n-C18:0) + ATP -> ADP + H+ + 1,2-dioctadecanoyl-sn-glycerol 3-phosphate in the cytosol. diacylglycerol kinase (n-C18:0) (EC 2.7.1.107), encoded by Escherichia_albertii_EC06_170__.RAST.CDS.4094. MetaNetX MNXR94183.
- 1,2-Diacyl-sn-glycerol (dioctadec-11-enoyl, n-C18:1) + ATP -> ADP + H+ + 1,2-dioctadec-11-enoyl-sn-glycerol 3-phosphate in the cytosol. diacylglycerol kinase (n-C18:1) (EC 2.7.1.107), encoded by Escherichia_albertii_EC06_170__.RAST.CDS.4094. MetaNetX MNXR94184.
- sn-Glycero-3-phosphocholine + H2O -> Choline + Glycerol 3-phosphate + H+ in the cytosol. Glycerophosphodiester Phosphodiesterase (Glycerophosphocholine) (EC 3.1.4.2, 3.1.4.46), encoded by Escherichia_albertii_EC06_170__.RAST.CDS.3476 or Escherichia_albertii_EC06_170__.RAST.CDS.2320. Rhea 16064; KEGG R01030; MetaNetX MNXR100410.
- 1,2-Dianteisoheptadecanoyl-sn-glycerol + ATP -> ADP + H+ + 1,2-dianteisoheptadecanoyl-sn-glycerol 3-phosphate (14-methyl-hexadecanoyl, anteiso-C17) in the cytosol. anteisoheptadecanoyl-Diacylglycerol kinase (EC 2.7.1.107), encoded by Escherichia_albertii_EC06_170__.RAST.CDS.4094. MetaNetX MNXR28711.
- 1,2-Dianteisopentadecanoyl-sn-glycerol + ATP -> ADP + H+ + 1,2-dianteisopentadecanoyl-sn-glycerol 3-phosphate (12-methyl-tetradecanoyl, anteiso-C15) in the cytosol. anteisopentadecanoyl-Diacylglycerol kinase (EC 2.7.1.107), encoded by Escherichia_albertii_EC06_170__.RAST.CDS.4094. MetaNetX MNXR28714.
- 1,2-Diisoheptadecanoyl-sn-glycerol + ATP -> ADP + H+ + 1,2-diisoheptadecanoyl-sn-glycerol 3-phosphate (15-methyl-hexadecanoyl, iso-C17) in the cytosol. isoheptadecanoyl-Diacylglycerol kinase (EC 2.7.1.107), encoded by Escherichia_albertii_EC06_170__.RAST.CDS.4094. MetaNetX MNXR28710.
- 1,2-Diisohexadecanoyl-sn-glycerol + ATP -> ADP + H+ + 1,2-diisohexadecanoyl-sn-glycerol 3-phosphate (14-methyl-pentadecanoyl, iso-C16) in the cytosol. isohexadecanoyl-Diacylglycerol kinase (EC 2.7.1.107), encoded by Escherichia_albertii_EC06_170__.RAST.CDS.4094. MetaNetX MNXR28715.
- 1,2-Diisopentadecanoyl-sn-glycerol + ATP -> ADP + H+ + 1,2-diisopentadecanoyl-sn-glycerol 3-phosphate (13-methyl-tetradecanoyl, iso-C15) in the cytosol. isopentadecanoyl-Diacylglycerol kinase (EC 2.7.1.107), encoded by Escherichia_albertii_EC06_170__.RAST.CDS.4094. MetaNetX MNXR28713.
- 1,2-Diisotetradecanoyl-sn-glycerol + ATP -> ADP + H+ + 1,2-diisotetradecanoyl-sn-glycerol 3-phosphate (12-methyl-tridecanoyl, iso-C14) in the cytosol. isotetradecanoyl-Diacylglycerol kinase (EC 2.7.1.107), encoded by Escherichia_albertii_EC06_170__.RAST.CDS.4094. MetaNetX MNXR28712.
- 1-Acyl-sn-glycero-3-phosphoethanolamine (n-C12:0) + H2O -> laurate + sn-Glycero-3-phosphoethanolamine + H+ in the cytosol. Lysophospholipase L1 (2-acylglycerophosphoethanolamine, n-C12:0) (EC 3.1.1.5), encoded by Escherichia_albertii_EC06_170__.RAST.CDS.3883. MetaNetX MNXR94194.
- sn-Glycero-3-phosphoethanolamine + H2O -> Ethanolamine + Glycerol 3-phosphate + H+ in the cytosol. Glycerophosphodiester phosphodiesterase (Glycerophosphoethanolamine) (EC 3.1.4.46), encoded by Escherichia_albertii_EC06_170__.RAST.CDS.3476 or Escherichia_albertii_EC06_170__.RAST.CDS.2320. MetaNetX MNXR2803.
- 1-Acyl-sn-glycero-3-phosphoethanolamine (n-C14:0) + H2O -> sn-Glycero-3-phosphoethanolamine + H+ + tetradecanoate (n-C14:0) in the cytosol. Lysophospholipase L1 (2-acylglycerophosphoethanolamine, n-C14:0) (EC 3.1.1.5), encoded by Escherichia_albertii_EC06_170__.RAST.CDS.3883. MetaNetX MNXR3277.
- 1-Acyl-sn-glycero-3-phosphoethanolamine (n-C14:1) + H2O -> sn-Glycero-3-phosphoethanolamine + H+ + tetradecenoate (n-C14:1) in the cytosol. Lysophospholipase L1 (2-acylglycerophosphoethanolamine, n-C14:1) (EC 3.1.1.5), encoded by Escherichia_albertii_EC06_170__.RAST.CDS.3883. MetaNetX MNXR94195.
- 1-Acyl-sn-glycero-3-phosphoethanolamine (n-C16:0) + H2O -> sn-Glycero-3-phosphoethanolamine + H+ + Hexadecanoate (n-C16:0) in the cytosol. Lysophospholipase L1 (2-acylglycerophosphoethanolamine, n-C16:0) (EC 3.1.1.5), encoded by Escherichia_albertii_EC06_170__.RAST.CDS.3883. MetaNetX MNXR3279.
- 1-Acyl-sn-glycero-3-phosphoethanolamine (n-C16:1) + H2O -> sn-Glycero-3-phosphoethanolamine + H+ + Hexadecenoate (n-C16:1) in the cytosol. Lysophospholipase L1 (2-acylglycerophosphoethanolamine, n-C16:1) (EC 3.1.1.5), encoded by Escherichia_albertii_EC06_170__.RAST.CDS.3883. MetaNetX MNXR94196.
- 1-Acyl-sn-glycero-3-phosphoethanolamine (n-C18:0) + H2O -> sn-Glycero-3-phosphoethanolamine + H+ + octadecanoate (n-C18:0) in the cytosol. Lysophospholipase L1 (2-acylglycerophosphoethanolamine, n-C18:0) (EC 3.1.1.5), encoded by Escherichia_albertii_EC06_170__.RAST.CDS.3883. MetaNetX MNXR80382.
- 1-Acyl-sn-glycero-3-phosphoethanolamine (n-C18:1) + H2O -> sn-Glycero-3-phosphoethanolamine + H+ + octadecenoate (n-C18:1) in the cytosol. Lysophospholipase L1 (2-acylglycerophosphoethanolamine, n-C18:1) (EC 3.1.1.5), encoded by Escherichia_albertii_EC06_170__.RAST.CDS.3883. MetaNetX MNXR80383.
- 1-Acyl-sn-glycero-3-phosphoglycerol (n-C12:0) + H2O -> laurate + Glycerophosphoglycerol + H+ in the cytosol. Lysophospholipase L1 (2-acylglycerophosphoglycerol, n-C12:0) (EC 3.1.1.5), encoded by Escherichia_albertii_EC06_170__.RAST.CDS.3883. MetaNetX MNXR94197.
- Glycerophosphoglycerol + H2O -> Glycerol 3-phosphate + Glycerol + H+ in the cytosol. Glycerophosphodiester phosphodiesterase (Glycerophosphoglycerol) (EC 3.1.4.46), encoded by Escherichia_albertii_EC06_170__.RAST.CDS.3476 or Escherichia_albertii_EC06_170__.RAST.CDS.2320. MetaNetX MNXR69183.
- 1-Acyl-sn-glycero-3-phosphoglycerol (n-C14:0) + H2O -> Glycerophosphoglycerol + H+ + tetradecanoate (n-C14:0) in the cytosol. Lysophospholipase L1 (2-acylglycerophosphoglycerol, n-C14:0) (EC 3.1.1.5), encoded by Escherichia_albertii_EC06_170__.RAST.CDS.3883. MetaNetX MNXR94198.
- 1-Acyl-sn-glycero-3-phosphoglycerol (n-C14:1) + H2O -> Glycerophosphoglycerol + H+ + tetradecenoate (n-C14:1) in the cytosol. Lysophospholipase L1 (2-acylglycerophosphoglycerol, n-C14:1) (EC 3.1.1.5), encoded by Escherichia_albertii_EC06_170__.RAST.CDS.3883. MetaNetX MNXR94199.
- 1-Acyl-sn-glycero-3-phosphoglycerol (n-C16:0) + H2O -> Glycerophosphoglycerol + H+ + Hexadecanoate (n-C16:0) in the cytosol. Lysophospholipase L1 (2-acylglycerophosphoglycerol, n-C16:0) (EC 3.1.1.5), encoded by Escherichia_albertii_EC06_170__.RAST.CDS.3883. MetaNetX MNXR94200.
- 1-Acyl-sn-glycero-3-phosphoglycerol (n-C16:1) + H2O -> Glycerophosphoglycerol + H+ + Hexadecenoate (n-C16:1) in the cytosol. Lysophospholipase L1 (2-acylglycerophosphoglycerol, n-C16:1) (EC 3.1.1.5), encoded by Escherichia_albertii_EC06_170__.RAST.CDS.3883. MetaNetX MNXR94201.
- 1-Acyl-sn-glycero-3-phosphoglycerol (n-C18:0) + H2O -> Glycerophosphoglycerol + H+ + octadecanoate (n-C18:0) in the cytosol. Lysophospholipase L1 (2-acylglycerophosphoglycerol, n-C18:0) (EC 3.1.1.5), encoded by Escherichia_albertii_EC06_170__.RAST.CDS.3883. MetaNetX MNXR94202.
- 1-Acyl-sn-glycero-3-phosphoglycerol (n-C18:1) + H2O -> Glycerophosphoglycerol + H+ + octadecenoate (n-C18:1) in the cytosol. Lysophospholipase L1 (2-acylglycerophosphoglycerol, n-C18:1) (EC 3.1.1.5), encoded by Escherichia_albertii_EC06_170__.RAST.CDS.3883. MetaNetX MNXR69346.
- 2-dodecanoyl-sn-glycerol 3-phosphate + H2O -> laurate + Glycerol 3-phosphate + 2 H+ in the cytosol. Lysophospholipase L2 (2-acylglycerophosphotidate, n-C12:0) (EC 3.1.1.5), encoded by Escherichia_albertii_EC06_170__.RAST.CDS.3883. MetaNetX MNXR69347.
- 2-tetradecanoyl-sn-glycerol 3-phosphate + H2O -> Glycerol 3-phosphate + 2 H+ + tetradecanoate (n-C14:0) in the cytosol. Lysophospholipase L2 (2-acylglycerophosphotidate, n-C14:0) (EC 3.1.1.5), encoded by Escherichia_albertii_EC06_170__.RAST.CDS.3883. MetaNetX MNXR69348.
- 2-tetradec-7-enoyl-sn-glycerol 3-phosphate + H2O -> Glycerol 3-phosphate + 2 H+ + tetradecenoate (n-C14:1) in the cytosol. Lysophospholipase L2 (2-acylglycerophosphotidate, n-C14:1) (EC 3.1.1.5), encoded by Escherichia_albertii_EC06_170__.RAST.CDS.3883. MetaNetX MNXR69349.
- 2-hexadecanoyl-sn-glycerol 3-phosphate + H2O -> Glycerol 3-phosphate + 2 H+ + Hexadecanoate (n-C16:0) in the cytosol. Lysophospholipase L2 (2-acylglycerophosphotidate, n-C16:0) (EC 3.1.1.5), encoded by Escherichia_albertii_EC06_170__.RAST.CDS.3883. MetaNetX MNXR83224.
- 2-hexadec-9-enoyl-sn-glycerol 3-phosphate + H2O -> Glycerol 3-phosphate + 2 H+ + Hexadecenoate (n-C16:1) in the cytosol. Lysophospholipase L2 (2-acylglycerophosphotidate, n-C16:1) (EC 3.1.1.5), encoded by Escherichia_albertii_EC06_170__.RAST.CDS.3883. MetaNetX MNXR80385.
- 2-octadecanoyl-sn-glycerol 3-phosphate + H2O -> Glycerol 3-phosphate + 2 H+ + octadecanoate (n-C18:0) in the cytosol. Lysophospholipase L2 (2-acylglycerophosphotidate, n-C18:0) (EC 3.1.1.5), encoded by Escherichia_albertii_EC06_170__.RAST.CDS.3883. MetaNetX MNXR83225.
- 2-octadec-11-enoyl-sn-glycerol 3-phosphate + H2O -> Glycerol 3-phosphate + 2 H+ + octadecenoate (n-C18:1) in the cytosol. Lysophospholipase L2 (2-acylglycerophosphotidate, n-C18:1) (EC 3.1.1.5), encoded by Escherichia_albertii_EC06_170__.RAST.CDS.3883. MetaNetX MNXR69352.
- 2-Acyl-sn-glycero-3-phosphoethanolamine (n-C12:0) + H2O -> laurate + sn-Glycero-3-phosphoethanolamine + H+ in the cytosol. Lysophospholipase L2 (2-acylglycerophosphoethanolamine, n-C12:0) (EC 3.1.1.5), encoded by Escherichia_albertii_EC06_170__.RAST.CDS.3883. MetaNetX MNXR94217.
- 2-Acyl-sn-glycero-3-phosphoethanolamine (n-C14:0) + H2O -> sn-Glycero-3-phosphoethanolamine + H+ + tetradecanoate (n-C14:0) in the cytosol. Lysophospholipase L2 (2-acylglycerophosphoethanolamine, n-C14:0) (EC 3.1.1.5), encoded by Escherichia_albertii_EC06_170__.RAST.CDS.3883. MetaNetX MNXR3312.
- 2-Acyl-sn-glycero-3-phosphoethanolamine (n-C14:1) + H2O -> sn-Glycero-3-phosphoethanolamine + H+ + tetradecenoate (n-C14:1) in the cytosol. Lysophospholipase L2 (2-acylglycerophosphoethanolamine, n-C14:1) (EC 3.1.1.5), encoded by Escherichia_albertii_EC06_170__.RAST.CDS.3883. MetaNetX MNXR94218.
- 2-Acyl-sn-glycero-3-phosphoethanolamine (n-C16:0) + H2O -> sn-Glycero-3-phosphoethanolamine + H+ + Hexadecanoate (n-C16:0) in the cytosol. Lysophospholipase L2 (2-acylglycerophosphoethanolamine, n-C16:0) (EC 3.1.1.5), encoded by Escherichia_albertii_EC06_170__.RAST.CDS.3883. MetaNetX MNXR69370.
- 2-Acyl-sn-glycero-3-phosphoethanolamine (n-C16:1) + H2O -> sn-Glycero-3-phosphoethanolamine + H+ + Hexadecenoate (n-C16:1) in the cytosol. Lysophospholipase L2 (2-acylglycerophosphoethanolamine, n-C16:1) (EC 3.1.1.5), encoded by Escherichia_albertii_EC06_170__.RAST.CDS.3883. MetaNetX MNXR94219.
- 2-Acyl-sn-glycero-3-phosphoethanolamine (n-C18:0) + H2O -> sn-Glycero-3-phosphoethanolamine + H+ + octadecanoate (n-C18:0) in the cytosol. Lysophospholipase L2 (2-acylglycerophosphoethanolamine, n-C18:0) (EC 3.1.1.5), encoded by Escherichia_albertii_EC06_170__.RAST.CDS.3883. MetaNetX MNXR69371.
- 2-Acyl-sn-glycero-3-phosphoethanolamine (n-C18:1) + H2O -> sn-Glycero-3-phosphoethanolamine + H+ + octadecenoate (n-C18:1) in the cytosol. Lysophospholipase L2 (2-acylglycerophosphoethanolamine, n-C18:1) (EC 3.1.1.5), encoded by Escherichia_albertii_EC06_170__.RAST.CDS.3883. MetaNetX MNXR94220.
- 2-Acyl-sn-glycero-3-phosphoglycerol (n-C12:0) + H2O -> laurate + Glycerophosphoglycerol + H+ in the cytosol. Lysophospholipase L2 (2-acylglycerophosphoglycerol, n-C12:0) (EC 3.1.1.5), encoded by Escherichia_albertii_EC06_170__.RAST.CDS.3883. MetaNetX MNXR94221.
- 2-Acyl-sn-glycero-3-phosphoglycerol (n-C14:0) + H2O -> Glycerophosphoglycerol + H+ + tetradecanoate (n-C14:0) in the cytosol. Lysophospholipase L2 (2-acylglycerophosphoglycerol, n-C14:0) (EC 3.1.1.5), encoded by Escherichia_albertii_EC06_170__.RAST.CDS.3883. MetaNetX MNXR94222.
- 2-Acyl-sn-glycero-3-phosphoglycerol (n-C14:1) + H2O -> Glycerophosphoglycerol + H+ + tetradecenoate (n-C14:1) in the cytosol. Lysophospholipase L2 (2-acylglycerophosphoglycerol, n-C14:1) (EC 3.1.1.5), encoded by Escherichia_albertii_EC06_170__.RAST.CDS.3883. MetaNetX MNXR94223.
- 2-Acyl-sn-glycero-3-phosphoglycerol (n-C16:0) + H2O -> Glycerophosphoglycerol + H+ + Hexadecanoate (n-C16:0) in the cytosol. Lysophospholipase L2 (2-acylglycerophosphoglycerol, n-C16:0) (EC 3.1.1.5), encoded by Escherichia_albertii_EC06_170__.RAST.CDS.3883. MetaNetX MNXR94224.
- 2-Acyl-sn-glycero-3-phosphoglycerol (n-C16:1) + H2O -> Glycerophosphoglycerol + H+ + Hexadecenoate (n-C16:1) in the cytosol. Lysophospholipase L2 (2-acylglycerophosphoglycerol, n-C16:1) (EC 3.1.1.5), encoded by Escherichia_albertii_EC06_170__.RAST.CDS.3883. MetaNetX MNXR94225.
- 2-Acyl-sn-glycero-3-phosphoglycerol (n-C18:0) + H2O -> Glycerophosphoglycerol + H+ + octadecanoate (n-C18:0) in the cytosol. Lysophospholipase L2 (2-acylglycerophosphoglycerol, n-C18:0) (EC 3.1.1.5), encoded by Escherichia_albertii_EC06_170__.RAST.CDS.3883. MetaNetX MNXR94226.
- 2-Acyl-sn-glycero-3-phosphoglycerol (n-C18:1) + H2O -> Glycerophosphoglycerol + H+ + octadecenoate (n-C18:1) in the cytosol. Lysophospholipase L2 (2-acylglycerophosphoglycerol, n-C18:1) (EC 3.1.1.5), encoded by Escherichia_albertii_EC06_170__.RAST.CDS.3883. MetaNetX MNXR94227.

Subsystem: Glycerophospholipid metabolism